# Carbohydrate metabolism > nucleotide sugar biosynthesis > GDP-L-fucose biosynthesis

Organism: Malus domestica
Source: MapMan bin assignment (PLAZA 5.0)

Carbohydrate metabolism > nucleotide sugar biosynthesis > GDP-L-fucose biosynthesis > de novo biosynthesis (4):
MD05G1099800 MD10G1105500 MD02G1134100 MD15G1247100

Carbohydrate metabolism > nucleotide sugar biosynthesis > GDP-L-fucose biosynthesis > salvage biosynthesis (1):
MD07G1153800

Identifier: 3.13.2
Parent bin: Carbohydrate metabolism > nucleotide sugar biosynthesis
Child terms with annotated genes: Carbohydrate metabolism > nucleotide sugar biosynthesis > GDP-L-fucose biosynthesis > de novo biosynthesis (4); Carbohydrate metabolism > nucleotide sugar biosynthesis > GDP-L-fucose biosynthesis > salvage biosynthesis (1)
